Protein modification > cysteine disulfide formation > endoplasmic reticulum > protein disulfide isomerase (PDI-S)
Glycine max, MapMan bin assignment (MapMan store resource 533)

Identifier: 18.12.1.6
Parent bin: Protein modification > cysteine disulfide formation > endoplasmic reticulum

Genes assigned to this bin (5):
LOC100796355 glyma.06g215100 LOC100037471 PDIS-2 LOC100037470
